MapMan bin: Cytoskeleton > actin and tubulin folding > post-CCT Tubulin folding pathway > TFC tubulin folding cofactors
Species: Galdieria sulphuraria
Database: MapMan bin assignment (Mercator4 X4, Ensembl Plants 39)
Identifier: 20.3.3.1
Parent bin: Cytoskeleton > actin and tubulin folding > post-CCT Tubulin folding pathway
Child terms with annotated genes: Cytoskeleton > actin and tubulin folding > post-CCT Tubulin folding pathway > TFC tubulin folding cofactors > TFC-A cofactor (1); Cytoskeleton > actin and tubulin folding > post-CCT Tubulin folding pathway > TFC tubulin folding cofactors > TFC-B cofactor (1); Cytoskeleton > actin and tubulin folding > post-CCT Tubulin folding pathway > TFC tubulin folding cofactors > TFC-C cofactor (1); Cytoskeleton > actin and tubulin folding > post-CCT Tubulin folding pathway > TFC tubulin folding cofactors > TFC-D cofactor (1); Cytoskeleton > actin and tubulin folding > post-CCT Tubulin folding pathway > TFC tubulin folding cofactors > TFC-E cofactor (1)

Cytoskeleton > actin and tubulin folding > post-CCT Tubulin folding pathway > TFC tubulin folding cofactors > TFC-A cofactor (1):
- Gasu_10520 (hypothetical protein)

Cytoskeleton > actin and tubulin folding > post-CCT Tubulin folding pathway > TFC tubulin folding cofactors > TFC-B cofactor (1):
- Gasu_34260 (tubulin folding cofactor B)

Cytoskeleton > actin and tubulin folding > post-CCT Tubulin folding pathway > TFC tubulin folding cofactors > TFC-C cofactor (1):
Gasu_52700

Cytoskeleton > actin and tubulin folding > post-CCT Tubulin folding pathway > TFC tubulin folding cofactors > TFC-D cofactor (1):
Gasu_12360

Cytoskeleton > actin and tubulin folding > post-CCT Tubulin folding pathway > TFC tubulin folding cofactors > TFC-E cofactor (1):
- Gasu_33130 (tubulin-specific chaperone E, putative)
